D-alanine biosynthesis in Parafannyhessea umbonata

Class: Amino-acid biosynthesis. Proteins placed by automatic annotation (unreviewed entries).

Sub-pathway: D-alanine from L-alanine
Step 1 of 1: alanine racemase (EC 5.1.1.1). Genes: SAMN04487824_11427 (A0A1G6LHG6)
  L-alanine = D-alanine [RHEA:20249]
